Pyruvate metabolism in Streptococcus salivarius DSM 20560
Subsystem of AGORA2 Streptococcus salivarius DSM 20560, a genome-scale metabolic model of Streptococcus salivarius DSM 20560, version 2.01. It holds 14 reactions and 18 genes.

reaction | equation | compartment | EC | gene rule | PMID
acetaldehyde dehydrogenase (acetylating) | Acetaldehyde + Coenzyme A + Nicotinamide adenine dinucleotide <-> Acetyl-CoA + proton + Nicotinamide adenine dinucleotide - reduced | cytosol | 1.2.1.10 | BUB10_RS07085 | -
Acetyl-CoA:carbon-dioxide ligase (ADP-forming) | Acetyl-CoA + Carboxybiotin-carboxyl-carrier protein -> Holocarboxylase (biotin covalent bound to Lys residue of apoC) + Malonyl-CoA | cytosol | 6.4.1.2 | BUB10_RS09040 and BUB10_RS09045 | -
phosphotransacetylase | Acetyl-CoA + hydrogenphosphate <-> Acetyl phosphate + Coenzyme A | cytosol | 2.3.1.8 | BUB10_RS04615 | -
acetate kinase | Acetate + ATP <-> Acetyl phosphate + ADP | cytosol | 2.7.2.1 | BUB10_RS07205 | -
acetoin dehydrogenase | (R)-Acetoin + Nicotinamide adenine dinucleotide -> Diacetyl + proton + Nicotinamide adenine dinucleotide - reduced | cytosol | 1.1.1.5 | BUB10_RS01380 | -
alcohol dehydrogenase (glycerol) | D-Glyceraldehyde + proton + Nicotinamide adenine dinucleotide - reduced <-> Glycerol + Nicotinamide adenine dinucleotide | cytosol | 1.1.1.1 | BUB10_RS07085 or BUB10_RS01265 or BUB10_RS01505 | -
L-Lactate dehydrogenase, irreversible | 2 Ferricytochrome c + L-lactate -> 2 Ferrocytochrome C + 2 proton + Pyruvate | cytosol | - | BUB10_RS00870 or BUB10_RS05215 | -
pyruvate formate lyase | Coenzyme A + Pyruvate -> Acetyl-CoA + Formate | cytosol | 2.3.1.54 | BUB10_RS03570 or BUB10_RS03670 | -
L-Lactate dehydrogenase (ubiquinone) | L-lactate + Ubiquinone-8 -> Pyruvate + Ubiquinol-8 | cytosol | 1.1.2.3 | BUB10_RS00870 or BUB10_RS05215 | -
L-Lactate dehydrogenase (menaquinone) | L-lactate + Menaquinone 8 -> Menaquinol 8 + Pyruvate | cytosol | 1.1.2.3 | BUB10_RS00870 or BUB10_RS05215 | -
phosphoenolpyruvate carboxylase, reversible | proton + Oxaloacetate + hydrogenphosphate <-> Carbon dioxide + Water + Phosphoenolpyruvate | cytosol | 4.1.1.31 | BUB10_RS09525 | -
Dihydroxyacetone phosphotransferase | glycerone + Phosphoenolpyruvate -> Dihydroxyacetone phosphate + Pyruvate | cytosol | 2.7.1.121 | BUB10_RS00165 or BUB10_RS00165 or BUB10_RS00160 or BUB10_RS00155 | -
Hydroxyacylglutathione Hydrolase | Water + (R)-S-lactoylglutathionate(1-) -> Reduced glutathione + proton + D-lactate | cytosol | 3.1.2.6 | BUB10_RS01105 | -
Lactoylglutathione Lyase | Reduced glutathione + methylglyoxal -> (R)-S-lactoylglutathionate(1-) | cytosol | 4.4.1.5 | BUB10_RS04305 | -

Genes: BUB10_RS07085, BUB10_RS09040, BUB10_RS09045, BUB10_RS07205, BUB10_RS01380, BUB10_RS01265, BUB10_RS01505, BUB10_RS00165, BUB10_RS00160, BUB10_RS00155, BUB10_RS01105, BUB10_RS04305, BUB10_RS00870, BUB10_RS05215, BUB10_RS03570, BUB10_RS03670, BUB10_RS09525, BUB10_RS04615